A KEGG organism pathway
Organism: Borrelia nietonii (Prokaryotes > Bacteria > Spirochaetota > Borrelia)
Derived from the reference map by orthology, which does not show that the pathway is active here.

[Reaction sequence 1 (genes listed for only part of it)]
1. D-Fructose 6-phosphate <=> D-Mannose 6-phosphate. D-Mannose 6-phosphate <=> D-Fructose 6-phosphate (R00772, EC 5.3.1.8). Catalysed by mannose-6-phosphate isomerase: manA (bhYOR_000398).
2. D-Mannose 6-phosphate <=> D-Mannose 1-phosphate (R01818, EC 5.4.2.8). Catalysed by phosphomannomutase: bhYOR_000851.
3. D-Mannose 1-phosphate => GDP-mannose. Reaction R00885. No gene is listed for this step.

[Further reactions]
  D-Fructose 6-phosphate => D-Fructose 1,6-bisphosphate. ATP + D-Fructose 6-phosphate <=> ADP + D-Fructose 1,6-bisphosphate (R00756, EC 2.7.1.11). Catalysed by 6-phosphofructokinase 1: bhYOR_000734.
  D-Fructose 6-phosphate <=> D-Fructose 1,6-bisphosphate. Diphosphate + D-Fructose 6-phosphate <=> Orthophosphate + D-Fructose 1,6-bisphosphate (R00764, EC 2.7.1.90). Catalysed by diphosphate-dependent phosphofructokinase: bhYOR_000020.
  D-Fructose 1,6-bisphosphate <=> D-Glyceraldehyde 3-phosphate. D-Fructose 1,6-bisphosphate <=> Glycerone phosphate + D-Glyceraldehyde 3-phosphate (R01068, EC 4.1.2.13). Catalysed by fructose-bisphosphate aldolase, class II: fbaA (bhYOR_000441).
  D-Glyceraldehyde 3-phosphate <=> Glycerone phosphate (R01015, EC 5.3.1.1). Catalysed by triosephosphate isomerase (TIM): bhYOR_000054.
  D-Fructose 1-phosphate <=> Glycerone phosphate + D-Glyceraldehyde (R02568, EC 4.1.2.13). Catalysed by fructose-bisphosphate aldolase, class II: fbaA.
  D-Fructose 1-phosphate => D-Fructose 1,6-bisphosphate. ATP + D-Fructose 1-phosphate <=> ADP + D-Fructose 1,6-bisphosphate (R13203, EC 2.7.1.56). Catalysed by 1-phosphofructokinase: pfkB (bhYOR_000635).
  D-Fructose => D-Fructose 1-phosphate. Protein N(pi)-phospho-L-histidine + D-Fructose <=> Protein histidine + D-Fructose 1-phosphate (R03232, EC 2.7.1.202). Catalysed by fructose PTS system EIIBC or EIIC component: bhYOR_000399, bhYOR_000634.

This pathway is Fructose and mannose metabolism - Borrelia nietonii.
KEGG pathway bny00051
Class: Metabolism > Carbohydrate metabolism
